# Glutathione metabolism - Sporosarcina trichiuri
KEGG pathway strb00480
Organism: Sporosarcina trichiuri (Prokaryotes > Bacteria > Bacilli > Sporosarcina)
The steps and any description are KEGG's general ones. This genome's genes are matched to them by orthology.
Only part of this genome's gene assignments is listed here.
Class: Metabolism > Metabolism of other amino acids

[Reactions]
NADP+ => NADPH. Isocitrate + NADP+ <=> 2-Oxoglutarate + CO2 + NADPH + H+ (R00267, EC 1.1.1.42). Catalysed by isocitrate dehydrogenase: icd (QWT68_03090).
Putrescine => Spermidine. S-Adenosylmethioninamine + Putrescine <=> 5'-Methylthioadenosine + Spermidine (R01920, EC 2.5.1.16). Catalysed by spermidine synthase: speE (QWT68_15130).
Cadaverine => Aminopropylcadaverine. S-Adenosylmethioninamine + Cadaverine <=> 5'-Methylthioadenosine + Aminopropylcadaverine (R08359, EC 2.5.1.16). Catalysed by spermidine synthase: speE.
